Pathway: O-Antigen repeat unit biosynthesis - Lactococcus taiwanensis
KEGG pathway lti00542
Organism: Lactococcus taiwanensis (Prokaryotes > Bacteria > Bacilli > Lactococcus)
The steps and any description are KEGG's general ones. This genome's genes are matched to them by orthology.
Class: Metabolism > Glycan biosynthesis and metabolism

## Genes
  JW886_08425: undecaprenyl/decaprenyl-phosphate alpha-N-acetylglucosaminyl 1-phosphate transferase [K02851; EC 2.7.8.33, 2.7.8.35]
